Organism: Thermomonospora curvata DSM 43183. Proteins placed by automatic annotation (unreviewed entries).

Member: glutamate--cysteine ligase (EC 6.3.2.2). Genes: egtA (Tcur_3641, D1ACB6)
  L-cysteine + L-glutamate + ATP = gamma-L-glutamyl-L-cysteine + ADP + phosphate + H(+) [RHEA:13285]
Member: L-histidine N(alpha)-methyltransferase (EC 2.1.1.44). Genes: egtD (Tcur_3638, D1ACB3)
  L-histidine + 3 S-adenosyl-L-methionine = hercynine + 3 S-adenosyl-L-homocysteine + 3 H(+) [RHEA:38471]
Member: gamma-glutamyl hercynylcysteine S-oxide synthase (EC 1.14.99.50). Genes: egtB (Tcur_3640, D1ACB5)
  gamma-L-glutamyl-L-cysteine + hercynine + O2 = gamma-L-glutamyl-hercynylcysteine S-oxide + H2O [RHEA:42672]
Member: gamma-glutamyl hercynylcysteine S-oxide hydrolase (EC 3.5.1.118). Genes: egtC (Tcur_3639, D1ACB4)
  gamma-L-glutamyl-hercynylcysteine S-oxide + H2O = S-(hercyn-2-yl)-L-cysteine S-oxide + L-glutamate [RHEA:42684]

Pathway: ergothioneine biosynthesis (amino-acid biosynthesis) in Thermomonospora curvata DSM 43183.
